ABC transporters - Segatella hominis
KEGG pathway shoi02010
Organism: Segatella hominis (Prokaryotes > Bacteria > Bacteroidota > Segatella)
Projected from a reference pathway through KEGG orthologs, so not all of it need apply to this organism.
Only part of this genome's gene assignments is listed here.
Class: Environmental Information Processing > Membrane transport

The ATP-binding cassette (ABC) transporters form one of the largest known protein families, and are widespread in bacteria, archaea, and eukaryotes. They couple ATP hydrolysis to active transport of a wide variety of substrates such as ions, sugars, lipids, sterols, peptides, proteins, and drugs. The structure of a prokaryotic ABC transporter usually consists of three components; typically two integral membrane proteins each having six transmembrane segments, two peripheral proteins that bind and hydrolyze ATP, and a periplasmic (or lipoprotein) substrate-binding protein. Many of the genes for the three components form operons as in fact observed in many bacterial and archaeal genomes. On the other hand, in a typical eukaryotic ABC transporter, the membrane spanning protein and the ATP-binding protein are fused, forming a multi-domain protein with the membrane-spanning domain (MSD) and the nucleotide-binding domain (NBD).

Interactions and regulation (reference wiring, genes placed by orthology):
* Orthophosphate is linked to the complex of KUA50_005725 [pstB] + KUA50_003600 [pstA] + pstC + KUA50_005720 [pstS] (relation type not given).
* Spermidine/Putrescine is linked to the complex of potA + KUA50_008245 [potB] + KUA50_008250 [potC] + KUA50_008255 [potD] (relation type not given).
* Molybdate is linked to KUA50_004785 [modF] (relation type not given).
* Lipoprotein is linked to the complex of KUA50_008685 [lolD] + KUA50_006760 [lolC_E_F]/KUA50_011230 [lolC_E_F] (relation type not given).
* Lipopolysaccharide is linked to the complex of lptB + KUA50_006465 [lptG] + KUA50_014870 [lptF] (relation type not given).
* Phospholipid is linked to the complex of KUA50_008560 [mlaF] + KUA50_008555 [mlaE] + KUA50_015425 [mlaD] (relation type not given).
* Zinc cation is linked to the complex of KUA50_001055 [znuC] + KUA50_015185 [znuB] + KUA50_001060 [znuA] (relation type not given).

Genes:
* KUA50_005725: phosphate ABC transporter ATP-binding protein [K02036; EC 7.3.2.1]
* pstC (KUA50_003605): phosphate ABC transporter permease subunit PstC [K02037]
* KUA50_003600: ABC transporter permease subunit [K02038]
* KUA50_005720: substrate-binding domain-containing protein [K02040]
* KUA50_008560: ABC transporter ATP-binding protein [K02065]
* KUA50_008555: ABC transporter permease [K02066]
* KUA50_015425: MlaD family protein [K02067]
* KUA50_004785: ATP-binding cassette domain-containing protein [K05776]
* lptB (KUA50_008550): LPS export ABC transporter ATP-binding protein [K06861; EC 7.5.2.5]
* KUA50_014870: LptF\/LptG family permease [K07091]
* KUA50_006760: FtsX-like permease family protein [K09808]
* KUA50_011230: FtsX-like permease family protein [K09808]
* KUA50_008685: ABC transporter ATP-binding protein [K09810; EC 7.6.2.-]
* KUA50_015260: permease-like cell division protein FtsX [K09811]
* KUA50_005805: ATP-binding cassette domain-containing protein [K09812]
* KUA50_001060: zinc ABC transporter substrate-binding protein [K09815]
* KUA50_015185: metal ABC transporter permease [K09816]
* KUA50_001055: ABC transporter ATP-binding protein [K09817; EC 7.2.2.20]
* KUA50_008255: ABC transporter substrate-binding protein [K11069]
* KUA50_008250: ABC transporter permease [K11070]
* KUA50_008245: ABC transporter permease [K11071]
* potA (KUA50_008240): polyamine ABC transporter ATP-binding protein [K11072; EC 7.6.2.11]
* KUA50_011360: ABC transporter ATP-binding protein [K11085; EC 7.5.2.6]
* KUA50_006465: LptF\/LptG family permease [K11720]
